Vesicle trafficking > post-Golgi trafficking > vesicle tethering > TRAPP-III-complex-specific components > component TRAPPC12
Triticum aestivum, MapMan bin assignment (PLAZA 5.0)

Identifier: 22.3.4.7.3
Parent bin: Vesicle trafficking > post-Golgi trafficking > vesicle tethering > TRAPP-III-complex-specific components

Genes assigned to this bin (3):
- LOC123144906 (trafficking protein particle complex subunit 12)
- LOC123137570 (trafficking protein particle complex subunit 12)
- LOC123127684 (trafficking protein particle complex subunit 12)
